D-alanine biosynthesis in Xenorhabdus ishibashii

Class: Amino-acid biosynthesis. Proteins placed by automatic annotation (unreviewed entries).

Sub-pathway: D-alanine from L-alanine
Step 1 of 1: alanine racemase (EC 5.1.1.1). Genes: Xish_03486 (A0A2D0KA53), Xish_00941 (A0A2D0KEC7)
  L-alanine = D-alanine [RHEA:20249]
